Organism: Citrus sinensis

Inferred computationally, by protein orthology, from the curated rice pathway; names of forms and residue numbers follow that pathway's proteins.

Steps (the source gives no order; links and order are inferred where one step's product is used by another):

Step 1: aspartate kinase plastidic
Inputs: L-Asp + ATP
Outputs: 4-Phospho-L-aspartate + ADP
Compartment: plastid stroma
Catalyst: Homologues of aspartokinase (LOC_OS03G63330.1), aspartate kinase activity (EC 2.7.2.4)
Where:
  L-Asp = L-aspartate(1-)
  4-Phospho-L-aspartate = 4-phospho-L-aspartic acid
  Homologues of aspartokinase (LOC_OS03G63330.1) = any of orange1.1g018295m, orange1.1g008693m, orange1.1g012808m, orange1.1g016545m, orange1.1g008621m
Leads to: step 2

Step 2: aspartate-semialdehyde dehydrogenase plastidic
Inputs: 4-Phospho-L-aspartate + NADPH + H+
Outputs: L-Aspartate 4-semialdehyde + NADP+ + Pi
Compartment: plastid stroma
Catalyst: Homologues of semialdehyde dehydrogenase (LOC_OS03G55280.1), aspartate-semialdehyde dehydrogenase (NADP+) activity (EC 1.2.1.11)
Where:
  L-Aspartate 4-semialdehyde = L-aspartic 4-semialdehyde
  Homologues of semialdehyde dehydrogenase (LOC_OS03G55280.1) = any of orange1.1g023678m, orange1.1g017153m
Follows, from another pathway: aspartate kinase
Leads to: step 3

Step 3: dihydrodipicolinate synthase plastidic
Inputs: L-Aspartate 4-semialdehyde + PYR
Outputs: 2,3-Dihydrodipicolinate + 2 H2O
Compartment: plastid stroma
Catalyst: Homologues of dihydrodipicolinate synthase (LOC_OS04G18200.1), amine-lyase activity (EC 4.3.3)
Where:
  PYR = pyruvate
  2,3-Dihydrodipicolinate = (S)-2,3-dihydrodipicolinic acid
  Homologues of dihydrodipicolinate synthase (LOC_OS04G18200.1) = any of orange1.1g018253m, orange1.1g018443m
Leads to: step 4

Step 4: dihydrodipicolinate reductase plastidic
Inputs: 2,3-Dihydrodipicolinate + H+ + NAD(P)H
Outputs: L-2,3,4,5-Tetrahydrodipicolinate + NAD(P)+
Compartment: plastid stroma
Catalyst: dihydrodipicolinate reductase, 4-hydroxy-tetrahydrodipicolinate reductase activity (EC 1.17.1.8)
Where:
  NAD(P)H = any of NADH, NADPH
  L-2,3,4,5-Tetrahydrodipicolinate = (S)-2,3,4,5-tetrahydrodipicolinate(2-)
  NAD(P)+ = any of NAD+, NADP+
  dihydrodipicolinate reductase = any of Homologues of dihydrodipicolinate reductase (LOC_OS02G24020.1), Homologues of dihydrodipicolinate reductase (LOC_OS03G02570.1)
  Homologues of dihydrodipicolinate reductase (LOC_OS02G24020.1) = any of orange1.1g028115m, orange1.1g024671m
  Homologues of dihydrodipicolinate reductase (LOC_OS03G02570.1) = any of orange1.1g022250m, orange1.1g022057m, orange1.1g027747m, orange1.1g027650m, orange1.1g031216m, orange1.1g025154m, orange1.1g031341m
Follows, from another pathway: dihydrodipicolinate synthase
Leads to: step 5

Step 5: diaminopimelate aminotransferase plastidic
Inputs: L-2,3,4,5-Tetrahydrodipicolinate + L-Glu + H2O
Outputs: LL-2,6-Diaminopimelate + 2OG
Compartment: plastid stroma
Catalyst: Homologues of Aminotransferase (LOC_Os03g09910), transaminase activity (EC 2.6.1)
Where:
  L-Glu = L-glutamate(1-)
  LL-2,6-Diaminopimelate = LL-2,6-diaminopimelic acid
  2OG = 2-oxoglutarate(2-)
  Homologues of Aminotransferase (LOC_Os03g09910) = any of orange1.1g036024m, orange1.1g013521m, orange1.1g045431m
Follows, from another pathway: dihydrodipicolinate reductase
Leads to: step 6

Step 6: diaminopimelate epimerase plastidic
Inputs: LL-2,6-Diaminopimelate
Outputs: meso-diaminopimelate
Compartment: plastid stroma
Catalyst: orange1.1g017920m, diaminopimelate epimerase activity (EC 5.1.1.7)
Where:
  meso-diaminopimelate = meso-2,6-diaminopimelic acid
Leads to: step 7

Step 7: diaminopimelate decarboxylase plastidic
Inputs: H+ + meso-diaminopimelate
Outputs: CO2 + L-Lys
Compartment: plastid stroma
Catalyst: Homologues of pyridoxal-dependent decarboxylase protein (LOC_OS02G24354.1), diaminopimelate decarboxylase activity (EC 4.1.1.20)
Where:
  L-Lys = L-lysinium(1+)
  Homologues of pyridoxal-dependent decarboxylase protein (LOC_OS02G24354.1) = any of orange1.1g015304m, orange1.1g012098m, orange1.1g045356m, orange1.1g037610m
Follows, from another pathway: diaminopimelate epimerase

Participating genes (26): orange1.1g008621m, orange1.1g008693m, orange1.1g012098m, orange1.1g012808m, orange1.1g013521m, orange1.1g015304m, orange1.1g016545m, orange1.1g017153m, orange1.1g017920m, orange1.1g018253m, orange1.1g018295m, orange1.1g018443m, orange1.1g022057m, orange1.1g022250m, orange1.1g023678m, orange1.1g024671m, orange1.1g025154m, orange1.1g027650m, orange1.1g027747m, orange1.1g028115m, orange1.1g031216m, orange1.1g031341m, orange1.1g036024m, orange1.1g037610m, orange1.1g045356m, orange1.1g045431m

Pathway: Lysine biosynthesis VI
Plant Reactome R-CSI-1119419; GO: obsolete L-lysine biosynthetic process via diaminopimelate (GO:0009089)

Parent pathway: Amino acid biosynthesis